A KEGG organism pathway
Organism: Mycoplasmopsis columbinasalis (Prokaryotes > Bacteria > Mycoplasmatota > Mycoplasmopsis)
Projected from a reference pathway through KEGG orthologs, so not all of it need apply to this organism.

Reactions
- Glycine <=> L-Serine. 5,10-Methylenetetrahydrofolate + Glycine + H2O <=> Tetrahydrofolate + L-Serine (R00945, EC 2.1.2.1). Catalysed by glycine hydroxymethyltransferase: glyA (NCTC10184_00439).
- Dihydrolipoylprotein => Lipoylprotein. Dihydrolipoylprotein + NAD+ <=> Lipoylprotein + NADH + H+ (R03815, EC 1.8.1.4). Catalysed by dihydrolipoyl dehydrogenase: pdhD (NCTC10184_00039).
- 2-Phospho-D-glycerate <=> 3-Phospho-D-glycerate (R01518, EC 5.4.2.12). Catalysed by 2,3-bisphosphoglycerate-independent phosphoglycerate mutase: pgam (NCTC10184_00659).

The pathway described above: Glycine, serine and threonine metabolism - Mycoplasmopsis columbinasalis
KEGG pathway mcob00260
Class: Metabolism > Amino acid metabolism
